Organism: Carica papaya
Source: MapMan bin assignment (PLAZA 5.0)

Genes assigned to this bin (1):
- Cpa.g.sc86.71

MapMan bin: Protein modification > phosphorylation > AGC protein kinase superfamily > protein kinase (AGC-VI/PKA)
Identifier: 18.4.6.3
Parent bin: Protein modification > phosphorylation > AGC protein kinase superfamily
